One subsystem of Path2Models BMID000000140964, a genome-scale metabolic model of Vitis vinifera: 6 reactions and 8 genes.
The model assigns no subsystems; reactions are grouped by the KEGG pathway of their KEGG reaction, so a group may be only a fragment of its pathway. Arrows are two-way because the pipeline did not curate directions.

reaction | equation | compartment | EC | gene rule | PMID
2-trans,6-trans-farnesol:NADP+ 1-oxidoreductase | H(+) + (2E,6E)-farnesal + NADPH ⇌ (2E,6E)-farnesol + NADP(+) | intracellular | 1.1.1.216 | LOC100266013 | -
presqualene-diphosphate diphosphate-lyase (reducing, squalene-forming) | H(+) + presqualene diphosphate + NADPH ⇌ diphosphate(3-) + squalene + NADP(+) | intracellular | 1.3.1.-, 1.3.1.96, 2.5.1.21 | LOC100265798 | -
squalene,NADPH:oxygen oxidoreductase (2,3-epoxidizing) | H(+) + squalene + dioxygen + NADPH ⇌ (S)-2,3-epoxysqualene + H2O + NADP(+) | intracellular | 1.14.13.132, 1.14.99.7 | LOC100254037 or LOC100260031 or LOC100854014 or LOC100265235 | -
(3S)-2,3-epoxy-2,3-dihydrosqualene mutase (cyclizing, beta-amyrin-forming) | beta-amyrin ⇌ (S)-2,3-epoxysqualene | intracellular | 5.4.99.39 | LOC100259856 | -
trans,trans-farnesyl-diphosphate diphosphate-lyase [cyclizing, (+)-Valencene-forming] | Farnesyl diphosphate ⇌ diphosphate(3-) + (+)-valencene | intracellular | 4.2.3.73 | LOC100256880 | -
farnesyl-diphosphate:farnesyl-diphosphate farnesyltransferase | 2 Farnesyl diphosphate ⇌ diphosphate(3-) + presqualene diphosphate | intracellular | 2.5.1.-, 2.5.1.103, 2.5.1.21, 2.5.1.96 | LOC100265798 | -

Subsystem: Sesquiterpenoid and triterpenoid biosynthesis